Fatty acid biosynthesis in Euzebyella marina

Class: Lipid metabolism. Proteins placed by automatic annotation (unreviewed entries).

Member: beta-ketoacyl-[acyl-carrier-protein] synthase III (EC 2.3.1.180). Genes: fabH (D1013_00650, A0A3G2L165), fabH (D1013_06660, A0A3G2L469)
  malonyl-[ACP] + acetyl-CoA + H(+) = 3-oxobutanoyl-[ACP] + CO2 + CoA [RHEA:12080]
Member: 3-oxoacyl-[acyl-carrier-protein] reductase (EC 1.1.1.100). Genes: fabG (D1013_11870, A0A3G2L6X1)
  a (3R)-hydroxyacyl-[ACP] + NADP(+) = a 3-oxoacyl-[ACP] + NADPH + H(+) [RHEA:17397]
Member: beta-ketoacyl-[acyl-carrier-protein] synthase I (EC 2.3.1.41); beta-ketoacyl-[acyl-carrier-protein] synthase II (EC 2.3.1.179). Genes: fabF (D1013_00590, A0A3G2L185)
  a fatty acyl-[ACP] + malonyl-[ACP] + H(+) = a 3-oxoacyl-[ACP] + holo-[ACP] + CO2 [RHEA:22836]
  (9Z)-hexadecenoyl-[ACP] + malonyl-[ACP] + H(+) = 3-oxo-(11Z)-octadecenoyl-[ACP] + holo-[ACP] + CO2 [RHEA:55040]
Other members. Genes: acpP (D1013_00585, A0A3G2L139), accB (D1013_00645, A0A3G2L195), acpP (D1013_12445, A0A3G2L7G3), acpP (D1013_18980, A0A3G2LC33)
